Organism: Trinickia soli. Proteins placed by automatic annotation (unreviewed entries).

Sub-pathway: L-glutamate and succinate from L-arginine
Step 2 of 5: N-succinylarginine dihydrolase (EC 3.5.3.23). Genes: astB (C0Z19_12405, A0A2N7W5G5)
  N(2)-succinyl-L-arginine + 2 H2O + 2 H(+) = N(2)-succinyl-L-ornithine + 2 NH4(+) + CO2 [RHEA:19533]
Step 4 of 5: succinylglutamate-semialdehyde dehydrogenase (EC 1.2.1.71). Genes: astD (C0Z19_12410, A0A2N7W5U5)
  N-succinyl-L-glutamate 5-semialdehyde + NAD(+) + H2O = N-succinyl-L-glutamate + NADH + 2 H(+) [RHEA:10812]
Step 5 of 5: succinylglutamate desuccinylase (EC 3.5.1.96). Genes: astE (C0Z19_12400, A0A2N7W5E2)
  N-succinyl-L-glutamate + H2O = L-glutamate + succinate [RHEA:15169]

Pathway: L-arginine degradation via AST pathway (amino-acid degradation) in Trinickia soli.
